Calcium signaling pathway - Rousettus aegyptiacus (Egyptian rousette)
KEGG pathway ray04020
Organism: Rousettus aegyptiacus (Egyptian rousette) (Eukaryotes > Animals > Mammals > Chiroptera)
Derived from the reference map by orthology, which does not show that the pathway is active here.
Class: Environmental Information Processing > Signal transduction

Ca2+ that enters the cell from the outside is a principal source of signal Ca2+. Entry of Ca2+ is driven by the presence of a large electrochemical gradient across the plasma membrane. Cells use this external source of signal Ca2+ by activating various entry channels with widely different properties. The voltage-operated channels (VOCs) are found in excitable cells and generate the rapid Ca2+ fluxes that control fast cellular processes. There are many other Ca2+-entry channels, such as the receptor-operated channels (ROCs), for example the NMDA (N-methyl-D-aspartate) receptors (NMDARs) that respond to glutamate. There also are second-messenger-operated channels (SMOCs) and store-operated channels (SOCs). The other principal source of Ca2+ for signalling is the internal stores that are located primarily in the endoplasmic/sarcoplasmic reticulum (ER/SR), in which inositol-1,4,5-trisphosphate receptors (IP3Rs) or ryanodine receptors (RYRs) regulate the release of Ca2+. The principal activator of these channels is Ca2+ itself and this process of Ca2+-induced Ca2+ release is central to the mechanism of Ca2+ signalling. Various second messengers or modulators also control the release of Ca2+. IP3, which is generated by pathways using different isoforms of phospholipase C (PLCbeta, delta, epsilon, gamma and zeta), regulates the IP3Rs. Cyclic ADP-ribose (cADPR) releases Ca2+ via RYRs. Nicotinic acid adenine dinucleotide phosphate (NAADP) may activate a distinct Ca2+ release mechanism on separate acidic Ca2+ stores. Ca2+ release via the NAADP-sensitive mechanism may also feedback onto either RYRs or IP3Rs. cADPR and NAADP are generated by CD38. This enzyme might be sensitive to the cellular metabolism, as ATP and NADH inhibit it. The influx of Ca2+ from the environment or release from internal stores causes a very rapid and dramatic increase in cytoplasmic calcium concentration, which has been widely exploited for signal transduction. Some proteins, such as troponin C (TnC) involved in muscle contraction, directly bind to and sense Ca2+. However, in other cases Ca2+ is sensed through intermediate calcium sensors such as calmodulin (CALM).

## Interactions and regulation (reference wiring, genes placed by orthology)
- Key: -> activation, -| inhibition, => induced expression, =| repressed expression, --- binding, -+- dissociation, ..> indirect effect, -/- lost interaction, ... state change.
- SLC8A3/SLC8A1/SLC8A2 is linked to Sodium cation and Calcium cation (relation type not given)
- Calcium cation is linked to PLCD1/PLCD3/PLCD4 and MCU (relation type not given)
- PLCD1/PLCD3/PLCD4 is linked to ITPR1/ITPR2/ITPR3 via D-myo-Inositol 1,4,5-trisphosphate
- PLCD1/PLCD3/PLCD4 is linked to PRKCA/PRKCB/PRKCG via Diacylglycerol
- ITPR1/ITPR2/ITPR3 is linked to Calcium cation (relation type not given)
- PRKCA/PRKCB/PRKCG is linked to Calcium cation (relation type not given)
- CHRM1 group (CHRM1, CHRM3, CHRM5, ADRB1, ADRB2, ADRB3, DRD1, HRH2, HTR4, HTR5A, HTR6, HTR7, ADORA2A, ADORA2B, DRD5, 107514053 [HTR5]) -> GNAS/GNAL/107500068 [GNAS]
- GNAS/GNAL/107500068 [GNAS] -> ADCY1 group (ADCY1, ADCY2, ADCY3, ADCY4, ADCY7, ADCY8, ADCY9)
- ADCY1 group is linked to PRKACB/PRKACA via 3',5'-Cyclic AMP
- PRKACB/PRKACA -| PLN (phosphorylation)
- PLN -| ATP2A3/ATP2A2/ATP2A1
- ATP2A3/ATP2A2/ATP2A1 is linked to Calcium cation (relation type not given)
- ATP2B2 group (ATP2B2, ATP2B3, ATP2B4, ATP2B1) is linked to Calcium cation (relation type not given)
- STIM1/STIM2 -> ORAI1/ORAI2/ORAI3
- ORAI1/ORAI2/ORAI3 is linked to Calcium cation (relation type not given)
- SLN/MRLN -| ATP2A3/ATP2A2/ATP2A1
- The complex of VDAC1 group (VDAC1, VDAC2, VDAC3, 107509488 [VDAC2]) + PPIF + SLC25A5 group (SLC25A5, SLC25A4, SLC25A31, SLC25A6, 107498648 [SLC25A4S]) is linked to Calcium cation (relation type not given)
- TNNC1/TNNC2 is linked to Calcium cation (relation type not given)
- CACNA1C group (CACNA1C, CACNA1D, CACNA1F, CACNA1S) is linked to Calcium cation (relation type not given)
- CACNA1C group -> RYR1/RYR2/RYR3
- RYR1/RYR2/RYR3 is linked to Calcium cation (relation type not given)
- CACNA1A/CACNA1B/CACNA1E is linked to Calcium cation (relation type not given)
- CACNA1G/CACNA1H/CACNA1I is linked to Calcium cation (relation type not given)
- CHRNA7 group (CHRNA7, GRIN1, GRIN2A, GRIN2B, GRIN2C, GRIN2D, GRIN3A, GRIN3B, P2RX1, P2RX2, P2RX3, P2RX4, P2RX5, P2RX6, P2RX7) is linked to Calcium cation (relation type not given)
- PHKG2 group (PHKG2, PHKG1, PHKA1, PHKA2, PHKB) --- CALML4 group (CALML4, CALM2, CALM1, CALM3, CALML6, 107501627 [CALM])
- CALML4 group -> MYLK2/MYLK4/MYLK; PDE1A/PDE1C/PDE1B; ADCY1/ADCY3/ADCY8
- CALML4 group is linked to Calcium cation (relation type not given)
- CALML4 group --- NOS1/NOS2/NOS3
- PPP3CC group (PPP3CC, PPP3CB, PPP3CA, PPP3R2, PPP3R1) --- CALML4 group
- PPP3CC group -> NFATC1 group (NFATC1, NFATC2, NFATC3, NFATC4); TFEB (dephosphorylation)
- CAMK1D group (CAMK1D, CAMK1, CAMK1G, CAMK2A, CAMK2G, CAMK2D, CAMK2B, CAMK4) --- CALML4 group
- EGF group (EGF, TGFA, PDGFA, PDGFB, PDGFC, PDGFD, FGF1, FGF2, FGF8, FGF22, FGF7, FGF20, FGF3, FGF4, FGF16, FGF17, FGF18, FGF6, FGF9, FGF5, FGF10, FGF19, FGF21, FGF23, VEGFA, VEGFB, VEGFD, VEGFC, NGF, HGF, MST1, GDNF) -> EGFR group (EGFR, ERBB2, ERBB3, ERBB4, PDGFRA, PDGFRB, FGFR1, FGFR2, FGFR3, FGFR4, FLT1, FLT4, KDR, NTRK1, NTRK2, NTRK3, MET, MST1R, RET, 107498919 [FLT1])
- EGFR group -> PLCG1/PLCG2
- PLCG1/PLCG2 is linked to ITPR1/ITPR2/ITPR3 via D-myo-Inositol 1,4,5-trisphosphate
- PLCG1/PLCG2 is linked to PRKCA/PRKCB/PRKCG via Diacylglycerol
- F2R group (F2R, BDKRB1, BDKRB2, CHRM1, CHRM2, CHRM3, ADRA1A, ADRA1B, ADRA1D, HRH1, HTR2A, HTR2C, HTR2B, AGTR1, GRPR, CCKAR, CCKBR, CXCR4, EDNRA, EDNRB, NTSR1, TACR1, TACR2, TACR3, AVPR1A, AVPR1B, OXTR, LHCGR, PTGER1, PTGER3, PTGFR, TBXA2R, PTAFR, TRHR, LTB4R2, CYSLTR1, CYSLTR2, GRM1, GRM5) -> GNAQ group (GNAQ, GNA11, GNA14, GNA15)
- GNAQ group -> PLCB3 group (PLCB3, PLCB1, PLCB2, PLCB4)
- PLCB3 group is linked to ITPR1/ITPR2/ITPR3 via D-myo-Inositol 1,4,5-trisphosphate
- PLCB3 group is linked to PRKCA/PRKCB/PRKCG via Diacylglycerol
- PLCE1 is linked to ITPR1/ITPR2/ITPR3 via D-myo-Inositol 1,4,5-trisphosphate
- PLCE1 is linked to PRKCA/PRKCB/PRKCG via Diacylglycerol
- PLCE1 is linked to 3',5'-Cyclic AMP (relation type not given)
- PLCZ1 is linked to ITPR1/ITPR2/ITPR3 via D-myo-Inositol 1,4,5-trisphosphate
- PLCZ1 is linked to PRKCA/PRKCB/PRKCG via Diacylglycerol
- CASQ1/CASQ2 --- the complex of TRDN + ASPH + RYR1/RYR2/RYR3
- PTK2B is linked to Calcium cation (relation type not given)
- CD38 is linked to RYR1/RYR2/RYR3 via Cyclic ADP-ribose
- CD38 is linked to ATP and NADH (relation type not given)
- CD38 is linked to TPCN1/TPCN2 via Nicotinic acid adenine dinucleotide phosphate
- TPCN1/TPCN2 is linked to Calcium cation (relation type not given)
- SPHK2/SPHK1 is linked to Sphingosine 1-phosphate (relation type not given)
- 1-Phosphatidyl-1D-myo-inositol 3,5-bisphosphate is linked to TPCN1/TPCN2 and MCOLN1/MCOLN2/MCOLN3 (relation type not given)
- MCOLN1/MCOLN2/MCOLN3 is linked to Calcium cation (relation type not given)
- ITPKA/ITPKB/ITPKC is linked to Calcium cation (relation type not given)

## Genes
- PLCB3 (107497081): 1-phosphatidylinositol 4,5-bisphosphate phosphodiesterase beta-3 [K05858; EC 3.1.4.11]
- VEGFB (107497088): vascular endothelial growth factor B isoform X1 [K16858]
- GRPR (107497158): gastrin-releasing peptide receptor [K04169]
- PDGFRB (107497163): platelet-derived growth factor receptor beta [K05089; EC 2.7.10.1]
- CAMK2A (107497167): calcium/calmodulin-dependent protein kinase type II subunit alpha isoform X1 [K04515; EC 2.7.11.17]
- VEGFD (107497293): vascular endothelial growth factor D [K05449]
- PDGFA (107497394): platelet-derived growth factor subunit A isoform X2 [K04359]
- NOS2 (107497410): nitric oxide synthase, inducible isoform X1 [K13241; EC 1.14.13.39]
- ITPR2 (107497427): inositol 1,4,5-trisphosphate receptor type 2 isoform X1 [K04959]
- MET (107497465): hepatocyte growth factor receptor isoform X1 [K05099; EC 2.7.10.1]
- ADCY8 (107497689): adenylate cyclase type 8 isoform X1 [K08048; EC 4.6.1.1]
- GNAL (107497716): guanine nucleotide-binding protein G(olf) subunit alpha isoform X1 [K04633]
- FGF8 (107497786): fibroblast growth factor 8 isoform X1 [K04358]
- P2RX6 (107497843): P2X purinoceptor 6 isoform X1 [K05221]
- ADCY4 (107498014): adenylate cyclase type 4 isoform X7 [K08044; EC 4.6.1.1]
- LTB4R2 (107498017): leukotriene B4 receptor 2 [K04297]
- NFATC4 (107498045): nuclear factor of activated T-cells, cytoplasmic 4 isoform X1 [K17334]
- EGFR (107498193): epidermal growth factor receptor isoform X1 [K04361; EC 2.7.10.1]
- CAMK2G (107498266): calcium/calmodulin-dependent protein kinase type II subunit gamma isoform X1 [K04515; EC 2.7.11.17]
- ATP2B2 (107498349): plasma membrane calcium-transporting ATPase 2 isoform X1 [K05850; EC 7.2.2.10]
- ADCY3 (107498506): adenylate cyclase type 3 isoform X2 [K08043; EC 4.6.1.1]
- TNNC1 (107498574): troponin C, slow skeletal and cardiac muscles [K05865]
- 107498648: ADP/ATP translocase 3-like [K05863]
- SPHK2 (107498846): LOW QUALITY PROTEIN: sphingosine kinase 2 [K04718; EC 2.7.1.91]
- FGF21 (107498854): fibroblast growth factor 21 [K22429]
- GRIN2D (107498864): glutamate receptor ionotropic, NMDA 2D [K05212]
- 107498919: LOW QUALITY PROTEIN: vascular endothelial growth factor receptor kdr-like [K05096; EC 2.7.10.1]
- CHRM2 (107499062): muscarinic acetylcholine receptor M2 isoform X2 [K04130]
- GRIN3A (107499583): glutamate receptor ionotropic, NMDA 3A isoform X1 [K05213]
- PPP3R2 (107499586): calcineurin subunit B type 2 [K06268]
- PLCD1 (107499598): 1-phosphatidylinositol 4,5-bisphosphate phosphodiesterase delta-1 isoform X3 [K05857; EC 3.1.4.11]
- PLCZ1 (107499675): 1-phosphatidylinositol 4,5-bisphosphate phosphodiesterase zeta-1 [K05861; EC 3.1.4.11]
- PDGFRA (107499793): platelet-derived growth factor receptor alpha isoform X1 [K04363; EC 2.7.10.1]
- CASQ2 (107499822): calsequestrin-2 isoform X1 [K23445]
- NGF (107499858): beta-nerve growth factor [K02582]
- GNAS (107500067): guanine nucleotide-binding protein G(s) subunit alpha isoform X1 [K04632]
- 107500068: neuroendocrine secretory protein 55-like [K04632]
- HRH1 (107500309): histamine H1 receptor [K04149]
- CACNA1C (107500540): voltage-dependent L-type calcium channel subunit alpha-1C isoform X1 [K04850]
- ADORA2A (107500692): adenosine receptor A2a [K04266]
- CACNA1I (107500818): voltage-dependent T-type calcium channel subunit alpha-1I isoform X2 [K04856]
- NFATC1 (107500851): nuclear factor of activated T-cells, cytoplasmic 1 isoform X2 [K04446]
- FGF1 (107500865): fibroblast growth factor 1 isoform X1 [K18496]
- GRIN3B (107500897): glutamate receptor ionotropic, NMDA 3B isoform X2 [K05214]
- FGF22 (107500922): fibroblast growth factor 22 [K04358]
- SPHK1 (107501245): sphingosine kinase 1 isoform X1 [K04718; EC 2.7.1.91]
- HGF (107501285): hepatocyte growth factor isoform X1 [K05460]
- VDAC3 (107501347): voltage-dependent anion-selective channel protein 3 isoform X1 [K15041]
- MRLN (107501465): myoregulin [K22643]
- F2R (107501531): proteinase-activated receptor 1 [K03914]
- CHRM1 (107501614): muscarinic acetylcholine receptor M1 [K04129]
- 107501627: calmodulin-like protein 5 [K02183]
- HTR6 (107501804): 5-hydroxytryptamine receptor 6 [K04162]
- FGF7 (107501960): fibroblast growth factor 7 [K04358]
- TFEB (107501976): transcription factor EB [K15590]
- VEGFA (107502007): vascular endothelial growth factor A isoform X2 [K05448]
- PDGFB (107502078): platelet-derived growth factor subunit B isoform X1 [K17386]
- HTR2A (107502272): 5-hydroxytryptamine receptor 2A isoform X1 [K04157]
- CHRM3 (107502405): muscarinic acetylcholine receptor M3 [K04131]
- ADCY2 (107502700): adenylate cyclase type 2 [K08042; EC 4.6.1.1]
- FGF20 (107502706): fibroblast growth factor 20 [K04358]
- NTRK2 (107502751): BDNF/NT-3 growth factors receptor isoform X1 [K04360; EC 2.7.10.1]
- TACR1 (107502934): substance-P receptor [K04222]
- PRKCG (107503061): protein kinase C gamma type isoform X2 [K19663; EC 2.7.11.13]
- GRIN1 (107503090): glutamate receptor ionotropic, NMDA 1 isoform X1 [K05208]
- SLC8A3 (107503262): sodium/calcium exchanger 3 isoform X1 [K05849]
- TPCN2 (107503410): two pore calcium channel protein 2 isoform X1 [K14077]
- PTAFR (107503555): platelet-activating factor receptor [K04279]
- HTR2C (107503628): 5-hydroxytryptamine receptor 2C [K04157]
- GRIN2C (107503801): glutamate receptor ionotropic, NMDA 2C isoform X1 [K05211]
- CYSLTR1 (107503844): cysteinyl leukotriene receptor 1 [K04322]
- FGF3 (107503931): fibroblast growth factor 3 [K04358]
- PHKG2 (107503972): phosphorylase b kinase gamma catalytic chain, liver/testis isoform isoform X1 [K00871; EC 2.7.11.19]
- FGF4 (107503977): fibroblast growth factor 4 [K04358]
- ORAI3 (107503988): protein orai-3 [K16058]
- ATP2B3 (107504061): plasma membrane calcium-transporting ATPase 3 isoform X1 [K05850; EC 7.2.2.10]
- TACR2 (107504090): substance-K receptor [K04223]
- ITPR1 (107504134): inositol 1,4,5-trisphosphate receptor type 1 isoform X1 [K04958]
- CCKBR (107504381): gastrin/cholecystokinin type B receptor [K04195]
- NTSR1 (107504435): neurotensin receptor type 1 [K04211]
- CAMK1D (107504850): calcium/calmodulin-dependent protein kinase type 1D isoform X1 [K08794; EC 2.7.11.17]
- CAMK1 (107504874): calcium/calmodulin-dependent protein kinase type 1 isoform X1 [K08794; EC 2.7.11.17]
- OXTR (107504952): oxytocin receptor [K04229]
- HTR2B (107504978): 5-hydroxytryptamine receptor 2B [K04157]
- CACNA1B (107505355): voltage-dependent N-type calcium channel subunit alpha-1B isoform X4 [K04849]
- CCKAR (107505449): cholecystokinin receptor type A [K04194]
- ADRA1D (107505691): alpha-1D adrenergic receptor [K04137]
- CACNA1H (107506097): voltage-dependent T-type calcium channel subunit alpha-1H isoform X1 [K04855]
- PLCB1 (107506114): 1-phosphatidylinositol 4,5-bisphosphate phosphodiesterase beta-1 isoform X1 [K05858; EC 3.1.4.11]
- LHCGR (107506438): lutropin-choriogonadotropic hormone receptor [K04248]
- DRD5 (107506458): D(1B) dopamine receptor [K05840]
- SLC25A5 (107506524): ADP/ATP translocase 2 [K05863]
- CAMK4 (107506545): calcium/calmodulin-dependent protein kinase type IV isoform X1 [K05869; EC 2.7.11.17]
- PLCG1 (107506741): 1-phosphatidylinositol 4,5-bisphosphate phosphodiesterase gamma-1 isoform X1 [K01116; EC 3.1.4.11]
- VDAC1 (107506795): voltage-dependent anion-selective channel protein 1 [K05862]
- PPP3R1 (107506933): calcineurin subunit B type 1 [K06268]
- FGF16 (107507115): fibroblast growth factor 16 [K04358]
- CD38 (107507351): ADP-ribosyl cyclase/cyclic ADP-ribose hydrolase 1 isoform X1 [K01242; EC 3.2.2.6, 2.4.99.20]
- PHKG1 (107507449): phosphorylase b kinase gamma catalytic chain, skeletal muscle/heart isoform isoform X1 [K00871; EC 2.7.11.19]
- PDGFC (107507553): platelet-derived growth factor C isoform X1 [K05450]
- ATP2A3 (107507669): sarcoplasmic/endoplasmic reticulum calcium ATPase 3 isoform X1 [K05853; EC 7.2.2.10]
- P2RX1 (107507670): P2X purinoceptor 1 [K05215]
- P2RX5 (107507677): P2X purinoceptor 5 isoform X1 [K05219]
- CASQ1 (107507967): calsequestrin-1 [K23468]
- ATP2B4 (107508151): plasma membrane calcium-transporting ATPase 4 isoform X1 [K05850; EC 7.2.2.10]
- PLCD3 (107508158): 1-phosphatidylinositol 4,5-bisphosphate phosphodiesterase delta-3 isoform X2 [K05857; EC 3.1.4.11]
- AVPR1A (107508214): vasopressin V1a receptor [K04226]
- GRIN2B (107508606): glutamate receptor ionotropic, NMDA 2B [K05210]
- PHKA1 (107508797): phosphorylase b kinase regulatory subunit alpha, skeletal muscle isoform isoform X1 [K07190]
- EGF (107508819): pro-epidermal growth factor isoform X1 [K04357]
- CALML4 (107508927): calmodulin-like protein 4 isoform X2 [K02183]
- AVPR1B (107508975): vasopressin V1b receptor [K04227]
- CACNA1E (107509004): voltage-dependent R-type calcium channel subunit alpha-1E isoform X1 [K04852]
- FGF17 (107509200): fibroblast growth factor 17 isoform X1 [K04358]
- PPP3CC (107509227): serine/threonine-protein phosphatase 2B catalytic subunit gamma isoform isoform X1 [K04348; EC 3.1.3.16]
- SLC8A1 (107509443): sodium/calcium exchanger 1 isoform X1 [K05849]
- 107509488: voltage-dependent anion channel protein 2 [K15040]
- CALM2 (107509556): calmodulin-2 [K02183]
- GDNF (107509721): glial cell line-derived neurotrophic factor isoform X1 [K05452]
- PRKCA (107510307): protein kinase C alpha type isoform X1 [K02677; EC 2.7.11.13]
- NFATC2 (107510349): nuclear factor of activated T-cells, cytoplasmic 2 isoform X1 [K17332]
- SLC25A4 (107510449): ADP/ATP translocase 1 [K05863]
- CAMK2D (107510894): calcium/calmodulin-dependent protein kinase type II subunit delta isoform X1 [K04515; EC 2.7.11.17]
- FGF18 (107511020): fibroblast growth factor 18 [K04358]
- ADORA2B (107511058): adenosine receptor A2b [K04267]
- CXCR4 (107511206): C-X-C chemokine receptor type 4 [K04189]
- P2RX2 (107511552): P2X purinoceptor 2 isoform X1 [K05216]
- MCOLN3 (107511575): mucolipin-3 isoform X1 [K04994]
- MCOLN2 (107511576): mucolipin-2 isoform X1 [K04993]
- PRKACB (107511590): cAMP-dependent protein kinase catalytic subunit beta isoform X1 [K04345; EC 2.7.11.11]
- ADRB1 (107511714): beta-1 adrenergic receptor [K04141]
- ORAI2 (107511789): protein orai-2 [K16057]
- PHKA2 (107511942): phosphorylase b kinase regulatory subunit alpha, liver isoform isoform X1 [K07190]
- ITPR3 (107511965): inositol 1,4,5-trisphosphate receptor type 3 isoform X1 [K04960]
- ADCY7 (107512248): adenylate cyclase type 7 isoform X1 [K08047; EC 4.6.1.1]
- PHKB (107512260): phosphorylase b kinase regulatory subunit beta isoform X1 [K07190]
- FLT4 (107512332): vascular endothelial growth factor receptor 3 isoform X1 [K05097; EC 2.7.10.1]
- CAMK2B (107512385): calcium/calmodulin-dependent protein kinase type II subunit beta isoform X1 [K04515; EC 2.7.11.17]
- ADCY1 (107512406): adenylate cyclase type 1 isoform X1 [K08041; EC 4.6.1.1]
- SLC25A31 (107512501): ADP/ATP translocase 4 [K05863]
- SLC25A6 (107512547): ADP/ATP translocase 3 [K05863]
- MYLK2 (107512864): myosin light chain kinase 2, skeletal/cardiac muscle [K00907; EC 2.7.11.18]
- PTGER3 (107512928): prostaglandin E2 receptor EP3 subtype isoform X1 [K04260]
- FGFR2 (107512997): fibroblast growth factor receptor 2 isoform X1 [K05093; EC 2.7.10.1]
- EDNRB (107513070): endothelin receptor type B isoform X1 [K04198]
- NOS1 (107513162): nitric oxide synthase, brain [K13240; EC 1.14.13.39]
- P2RX4 (107513229): P2X purinoceptor 4 [K05218]
- P2RX7 (107513233): P2X purinoceptor 7 isoform X1 [K05220]
- ATP2A2 (107513235): sarcoplasmic/endoplasmic reticulum calcium ATPase 2 isoform X2 [K05853; EC 7.2.2.10]
- PDE1A (107513286): calcium/calmodulin-dependent 3',5'-cyclic nucleotide phosphodiesterase 1A isoform X1 [K13755; EC 3.1.4.17]
- MST1 (107513357): hepatocyte growth factor-like protein isoform X1 [K23441]
- MST1R (107513368): macrophage-stimulating protein receptor [K05100; EC 2.7.10.1]
- AGTR1 (107513418): type-1 angiotensin II receptor [K04166]
- FGF6 (107513447): fibroblast growth factor 6 [K04358]
- FGF23 (107513448): fibroblast growth factor 23 [K22428]
- HTR4 (107513542): 5-hydroxytryptamine receptor 4 isoform X1 [K04160]
- ADRB2 (107513544): beta-2 adrenergic receptor [K04142]
- CACNA1S (107513628): voltage-dependent L-type calcium channel subunit alpha-1S [K04857]
- PTGFR (107513888): prostaglandin F2-alpha receptor isoform X1 [K04262]
- HTR7 (107513994): 5-hydroxytryptamine receptor 7 isoform X1 [K04163]
- 107514053: 5-hydroxytryptamine receptor 5 [K04161]
- NTRK3 (107514177): NT-3 growth factor receptor isoform X7 [K05101; EC 2.7.10.1]
- FLT1 (107514322): vascular endothelial growth factor receptor 1 isoform X1 [K05096; EC 2.7.10.1]
- FGF9 (107514447): fibroblast growth factor 9 [K04358]
- PLCB2 (107514464): 1-phosphatidylinositol 4,5-bisphosphate phosphodiesterase beta-2 isoform X1 [K05858; EC 3.1.4.11]
- ITPKA (107514499): inositol-trisphosphate 3-kinase A [K00911; EC 2.7.1.127]
- TNNC2 (107514546): troponin C, skeletal muscle [K12042]
- GRIN2A (107514651): glutamate receptor ionotropic, NMDA 2A isoform X1 [K05209]
- GRM5 (107514938): metabotropic glutamate receptor 5 isoform X1 [K04604]
- CACNA1F (107514999): voltage-dependent L-type calcium channel subunit alpha-1F isoform X1 [K04853]
- PLN (107515126): cardiac phospholamban [K05852]
- ORAI1 (107515241): calcium release-activated calcium channel protein 1 isoform X1 [K16056]
- TRDN (107515355): triadin isoform X2 [K23449]
- ADRA1A (107515454): alpha-1A adrenergic receptor isoform X1 [K04135]
- CALM1 (107515457): calmodulin-1 [K02183]
- PTK2B (107515459): protein-tyrosine kinase 2-beta isoform X1 [K05871; EC 2.7.10.2]
- CHRNA7 (107515755): neuronal acetylcholine receptor subunit alpha-7 isoform X1 [K04809]
- ATP2A1 (107515804): sarcoplasmic/endoplasmic reticulum calcium ATPase 1 isoform X2 [K05853; EC 7.2.2.10]
- HRH2 (107515937): histamine H2 receptor isoform X3 [K04150]
- DRD1 (107515942): D(1A) dopamine receptor [K04144]
- FGFR1 (107515961): fibroblast growth factor receptor 1 isoform X1 [K04362; EC 2.7.10.1]
- ADRB3 (107515971): beta-3 adrenergic receptor [K04143]
- SLC8A2 (107516018): sodium/calcium exchanger 2 isoform X1 [K05849]
- CALM3 (107516034): calmodulin-3 [K02183]
- PRKCB (107516091): protein kinase C beta type isoform X1 [K19662; EC 2.7.11.13]
- FGF5 (107516440): fibroblast growth factor 5 [K04358]
- CACNA1D (107516535): voltage-dependent L-type calcium channel subunit alpha-1D isoform X12 [K04851]
- MYLK4 (107516607): myosin light chain kinase family member 4 isoform X1 [K00907; EC 2.7.11.18]
- PLCD4 (107516722): 1-phosphatidylinositol 4,5-bisphosphate phosphodiesterase delta-4 isoform X1 [K05857; EC 3.1.4.11]
- MCU (107516793): calcium uniporter protein, mitochondrial [K20858]
- PPP3CB (107516843): serine/threonine-protein phosphatase 2B catalytic subunit beta isoform isoform X1 [K04348; EC 3.1.3.16]
- ITPKB (107517086): inositol-trisphosphate 3-kinase B [K00911; EC 2.7.1.127]
- TPCN1 (107517122): two pore calcium channel protein 1 isoform X2 [K16896]
- GNA14 (107517193): guanine nucleotide-binding protein subunit alpha-14 isoform X1 [K04636]
- GNAQ (107517194): guanine nucleotide-binding protein G(q) subunit alpha [K04634]
- STIM1 (107517358): stromal interaction molecule 1 isoform X1 [K16059]
- FGFR4 (107517559): fibroblast growth factor receptor 4 isoform X1 [K05095; EC 2.7.10.1]
- CACNA1G (107517573): voltage-dependent T-type calcium channel subunit alpha-1G isoform X1 [K04854]
- RET (107517623): proto-oncogene tyrosine-protein kinase receptor Ret isoform X2 [K05126; EC 2.7.10.1]
- CAMK1G (107517631): calcium/calmodulin-dependent protein kinase type 1G [K08794; EC 2.7.11.17]
- ERBB4 (107517636): receptor tyrosine-protein kinase erbB-4 isoform X1 [K05085; EC 2.7.10.1]
- EDNRA (107517774): endothelin-1 receptor [K04197]
- TRHR (107517831): thyrotropin-releasing hormone receptor [K04282]
- PPP3CA (107517885): serine/threonine-protein phosphatase 2B catalytic subunit alpha isoform isoform X3 [K04348; EC 3.1.3.16]
- TACR3 (107517932): neuromedin-K receptor [K04224]
- FGFR3 (107518024): fibroblast growth factor receptor 3 isoform X1 [K05094; EC 2.7.10.1]
- MYLK (107518034): myosin light chain kinase, smooth muscle isoform X1 [K00907; EC 2.7.11.18]
- BDKRB2 (107518325): B2 bradykinin receptor [K03916]
- P2RX3 (107518413): P2X purinoceptor 3 isoform X2 [K05217]
- PDE1C (107518500): calcium/calmodulin-dependent 3',5'-cyclic nucleotide phosphodiesterase 1C isoform X2 [K13755; EC 3.1.4.17]
- FGF2 (107518501): fibroblast growth factor 2 [K18497]
- VDAC2 (107518519): voltage-dependent anion-selective channel protein 2 [K15040]
- GRM1 (107518526): metabotropic glutamate receptor 1 isoform X1 [K04603]
- SLN (107518680): sarcolipin [K22642]
- CHRM5 (107518787): muscarinic acetylcholine receptor M5 [K04133]
- RYR3 (107518789): ryanodine receptor 3 [K04963]
- HTR5A (107518884): 5-hydroxytryptamine receptor 5A [K04161]
- FGF10 (107518965): fibroblast growth factor 10 [K04358]
- TGFA (107519111): protransforming growth factor alpha [K08774]
- CACNA1A (107519399): voltage-dependent P/Q-type calcium channel subunit alpha-1A isoform X1 [K04344]
- PTGER1 (107519426): prostaglandin E2 receptor EP1 subtype isoform X1 [K04258]
- PRKACA (107519437): cAMP-dependent protein kinase catalytic subunit alpha [K04345; EC 2.7.11.11]
- ASPH (107519658): aspartyl/asparaginyl beta-hydroxylase isoform X5 [K00476; EC 1.14.11.16]
- MCOLN1 (107519913): mucolipin-1 isoform X1 [K04992]
- PLCB4 (107519930): 1-phosphatidylinositol 4,5-bisphosphate phosphodiesterase beta-4 isoform X1 [K05858; EC 3.1.4.11]
- RYR2 (107520024): ryanodine receptor 2 isoform X1 [K04962]
- GNA15 (107520107): guanine nucleotide-binding protein subunit alpha-15 isoform X1 [K04637]
- GNA11 (107520124): guanine nucleotide-binding protein subunit alpha-11 [K04635]
- TBXA2R (107520129): thromboxane A2 receptor [K04264]
- PDGFD (107520204): platelet-derived growth factor D isoform X1 [K05450]
- NOS3 (107520319): nitric oxide synthase, endothelial isoform X1 [K13242; EC 1.14.13.39]
- PLCE1 (107520393): 1-phosphatidylinositol 4,5-bisphosphate phosphodiesterase epsilon-1 isoform X1 [K05860; EC 3.1.4.11]
- NFATC3 (107520480): nuclear factor of activated T-cells, cytoplasmic 3 isoform X1 [K17333]
- ERBB2 (107520699): receptor tyrosine-protein kinase erbB-2 isoform X1 [K05083; EC 2.7.10.1]
- STIM2 (107520780): stromal interaction molecule 2 isoform X1 [K18196]
- PPIF (107520810): peptidyl-prolyl cis-trans isomerase F, mitochondrial [K09565; EC 5.2.1.8]
- KDR (107520899): vascular endothelial growth factor receptor 2 [K05098; EC 2.7.10.1]
- ATP2B1 (107520906): plasma membrane calcium-transporting ATPase 1 isoform X1 [K05850; EC 7.2.2.10]
- CYSLTR2 (107520935): cysteinyl leukotriene receptor 2 isoform X2 [K04323]
- RYR1 (107520956): ryanodine receptor 1 isoform X2 [K04961]
- PDE1B (107521071): calcium/calmodulin-dependent 3',5'-cyclic nucleotide phosphodiesterase 1B isoform X1 [K13755; EC 3.1.4.17]
- ERBB3 (107521255): receptor tyrosine-protein kinase erbB-3 [K05084; EC 2.7.10.1]
- PLCG2 (107521319): 1-phosphatidylinositol 4,5-bisphosphate phosphodiesterase gamma-2 isoform X2 [K05859; EC 3.1.4.11]
- VEGFC (107521392): vascular endothelial growth factor C [K05449]
- NTRK1 (107521477): high affinity nerve growth factor receptor isoform X1 [K03176; EC 2.7.10.1]
- ADCY9 (107521680): adenylate cyclase type 9 [K08049; EC 4.6.1.1]
- ITPKC (107521786): inositol-trisphosphate 3-kinase C isoform X3 [K00911; EC 2.7.1.127]
- ADRA1B (107521889): alpha-1B adrenergic receptor [K04136]
- BDKRB1 (118600310): B1 bradykinin receptor isoform X1 [K03915]
- FGF19 (118603014): fibroblast growth factor 19 [K22603]
- CALML6 (118604038): calmodulin-like protein 6 [K02183]

## Compounds on the reference map, across all species
ATP; NADH; Calcium cation; Diacylglycerol; 3',5'-Cyclic AMP; D-myo-Inositol 1,4,5-trisphosphate; Sodium cation; Sphingosine 1-phosphate; 1-Phosphatidyl-1D-myo-inositol 3,5-bisphosphate; Cyclic ADP-ribose; Nicotinic acid adenine dinucleotide phosphate

## Related pathways
- MAPK signaling pathway; Phosphatidylinositol signaling system; Apoptosis; Long-term potentiation; Long-term depression
